Strigolactone biosynthesis

Organism: Picea abies
Source: Plant Reactome R-PAB-5367729; GO: strigolactone biosynthetic process (GO:1901601)

Inferred computationally, by protein orthology, from the curated rice pathway; names of forms and residue numbers follow that pathway's proteins.

Part of: Hormone signaling, transport, and metabolism; Strigolactone signaling

Steps (the source gives no order; links and order are inferred where one step's product is used by another):

1. 9-cis-beta-carotene [plastid stroma]->9-cis-10'-apo-beta-carotenal [plastid stroma]
Equation: 9-cis-beta-carotene + O2 -> 9-cis-10'-apo-beta-carotenal + beta-ionone
Compartment: plastid stroma
Enzyme or catalyst: Homologues of CCD7 (D17/HDT1), oxidoreductase activity, acting on single donors with incorporation of molecular oxygen, incorporation of two atoms of oxygen (EC 1.13.11)
Where:
  Homologues of CCD7 (D17/HDT1) = any of MA_906445g0010, MA_9810350g0010, MA_210464g0010, MA_42538g0010, MA_7480666g0010
Leads to: step 2

2. 9-cis-10'-apo-beta-carotenal [plastid stroma]->(2E,4E,6E)-7-hydroxy-4-methylhepta-2,4,6-trienal [plastid stroma]
Equation: 9-cis-10'-apo-beta-carotenal + 2 O2 -> (2E,4E,6E)-7-hydroxy-4-methylhepta-2,4,6-trienal + carlactone
Compartment: plastid stroma
Enzyme or catalyst: MA_39339g0010, oxidoreductase activity, acting on single donors with incorporation of molecular oxygen, incorporation of two atoms of oxygen (EC 1.13.11)

3. carlactone [cytosol]->strigolactone [cytosol]
Equation: carlactone -> strigolactone
Compartment: cytosol
Enzyme or catalyst: MA_887520g0010, oxidoreductase activity, acting on paired donors, with incorporation or reduction of molecular oxygen, NAD(P)H as one donor, and incorporation of one atom of oxygen (EC 1.14.13)

Members (7): MA_210464g0010, MA_39339g0010, MA_42538g0010, MA_7480666g0010, MA_887520g0010, MA_906445g0010, MA_9810350g0010